# Cytoskeleton organisation > microfilament network > actin polymerisation > SCAR/WAVE ARP2/3-activating complex > component NAP1

Organism: Hordeum vulgare
Source: MapMan bin assignment (PLAZA 5.0)

Genes assigned to this bin (1):
- Horvu_MOREX_7H01G343000

Identifier: 20.2.2.2.2
Parent bin: Cytoskeleton organisation > microfilament network > actin polymerisation > SCAR/WAVE ARP2/3-activating complex
